Novobiocin biosynthesis in Hydra magnipapillata
Subsystem of Path2Models BMID000000142018, a genome-scale metabolic model of Hydra magnipapillata. It holds 1 reaction and 2 genes.
The model assigns no subsystems; reactions are grouped by the KEGG pathway of their KEGG reaction, so a group may be only a fragment of its pathway. Arrows are two-way because the pipeline did not curate directions.

1. L-tyrosine:2-oxoglutarate aminotransferase, EC 2.6.1.1, 2.6.1.5, 2.6.1.57, 2.6.1.9
   2-oxoglutarate + L-tyrosine zwitterion <-> 3-(4-hydroxyphenyl)pyruvate + L-glutamate  (intracellular)
   Genes: 100204677 or 100198597